# RNA processing > mRNA silencing > transacting siRNA pathway

Organism: Triticum dicoccoides
Source: MapMan bin assignment (PLAZA 5.0)

RNA processing > mRNA silencing > transacting siRNA pathway > ssRNA polymerase (RDR6) (2):
LOC119270496 LOC119278640

RNA processing > mRNA silencing > transacting siRNA pathway > regulatory protein (CLSY3/4) (6):
LOC119341911, TRIDC1AG036940, TRIDC3AG033110, TRIDC3AG035690, TRIDC6AG037260, TRIDC6BG044000

RNA processing > mRNA silencing > transacting siRNA pathway > endoribonuclease (DCL4) (2):
- TRIDC2AG052840
- TRIDC2BG055930

RNA processing > mRNA silencing > transacting siRNA pathway > DRB4-DRB7.1 dsRNA-binding regulator complex (2):
- TRIDC2AG052840
- TRIDC2BG055930

Identifier: 16.9.1
Parent bin: RNA processing > mRNA silencing
Child terms with annotated genes: RNA processing > mRNA silencing > transacting siRNA pathway > ssRNA polymerase (RDR6) (2); RNA processing > mRNA silencing > transacting siRNA pathway > regulatory protein (CLSY3/4) (6); RNA processing > mRNA silencing > transacting siRNA pathway > endoribonuclease (DCL4) (2); RNA processing > mRNA silencing > transacting siRNA pathway > DRB4-DRB7.1 dsRNA-binding regulator complex (2)
